Pathway: Quorum sensing - Cupriavidus campinensis
KEGG pathway ccam02024
Organism: Cupriavidus campinensis (Prokaryotes > Bacteria > Betaproteobacteria > Cupriavidus)
Derived from the reference map by orthology, which does not show that the pathway is active here.
Class: Cellular Processes > Cellular community - prokaryotes

Quorum sensing (QS) is a regulatory system that allows bacteria to share information about cell density and adjust gene expression accordingly. All QS bacteria produce and release chemical signal molecules called autoinducers (AIs) that increase in concentration as a function of cell density. The most commonly studied AIs belong to one of the following three categories: acylated homoserine lactones, also referred to as AI-1, used by Gram-negative bacteria; peptide signals, used by Gram-positive bacteria; and AI-2, used by both Gram-negative and Gram-positive bacteria. QS can be divided into at least 4 steps: production of AIs by the bacterial cell; release of AIs, either actively or passively, into the surrounding environment; recognition of AIs by specific receptors; and leading to changes in gene regulation once they exceed a threshold concentration. The processes controlled by QS include virulence, competence, conjugation, antibiotic production, motility, sporulation, and biofilm formation.

[Interactions and regulation (reference wiring, genes placed by orthology)]
  M5D45_25125 [qseC] activates M5D45_25120 [qseB] and kdpE by phosphorylation.
  M5D45_25120 [qseB] induces expression of flhD and flhC.
  Succinate semialdehyde inhibits M5D45_21050 [blcR].
  M5D45_21050 [blcR] represses expression of M5D45_19845 [ahlD].

[Genes]
  hfq (M5D45_10015): RNA chaperone Hfq [K03666]
  M5D45_19550: RNA chaperone Hfq [K03666]
  trpE (M5D45_14945): anthranilate synthase component I [K01657; EC 4.1.3.27]
  M5D45_14950: aminodeoxychorismate/anthranilate synthase component II [K01658; EC 4.1.3.27]
  aroG (M5D45_04925): 3-deoxy-7-phosphoheptulonate synthase AroG [K01626; EC 2.5.1.54]
  M5D45_25125: ATP-binding protein [K07645; EC 2.7.13.3]
  M5D45_25120: response regulator [K07666]
  flhD (M5D45_18740): flagellar transcriptional regulator FlhD [K02403]
  flhC (M5D45_18745): flagellar transcriptional regulator FlhC [K02402]
  kdpE (M5D45_00280): two-component system response regulator KdpE [K07667]
  M5D45_23760: glutamate decarboxylase [K01580; EC 4.1.1.15]
  M5D45_25200: ABC transporter substrate-binding protein [K02055]
  M5D45_25205: ABC transporter permease [K02053]
  M5D45_25210: ABC transporter permease subunit [K02053]
  M5D45_25215: ABC transporter ATP-binding protein [K02052]
  M5D45_01250: ABC transporter substrate-binding protein [K01999]
  M5D45_04560: branched-chain amino acid ABC transporter substrate-binding protein [K01999]
  M5D45_06180: ABC transporter substrate-binding protein [K01999]
  M5D45_07130: branched-chain amino acid ABC transporter substrate-binding protein [K01999]
  M5D45_08105: ABC transporter substrate-binding protein [K01999]
  M5D45_11600: branched-chain amino acid ABC transporter substrate-binding protein [K01999]
  M5D45_13690: branched-chain amino acid ABC transporter substrate-binding protein [K01999]
  M5D45_17040: branched-chain amino acid ABC transporter substrate-binding protein [K01999]
  M5D45_17170: ABC transporter substrate-binding protein [K01999]
  M5D45_17190: ABC transporter substrate-binding protein [K01999]
  M5D45_20030: branched-chain amino acid ABC transporter substrate-binding protein [K01999]
  M5D45_24425: ABC transporter substrate-binding protein [K01999]
  M5D45_24940: ABC transporter substrate-binding protein [K01999]
  M5D45_24980: ABC transporter substrate-binding protein [K01999]
  M5D45_26535: ABC transporter substrate-binding protein [K01999]
  M5D45_26770: ABC transporter substrate-binding protein [K01999]
  M5D45_01240: branched-chain amino acid ABC transporter permease [K01997]
  M5D45_06185: branched-chain amino acid ABC transporter permease [K01997]
  M5D45_07135: branched-chain amino acid ABC transporter permease [K01997]
  livH (M5D45_11595): high-affinity branched-chain amino acid ABC transporter permease LivH [K01997]
  M5D45_13685: branched-chain amino acid ABC transporter permease [K01997]
  M5D45_17165: branched-chain amino acid ABC transporter permease [K01997]
  M5D45_17185: branched-chain amino acid ABC transporter permease [K01997]
  M5D45_20035: branched-chain amino acid ABC transporter permease [K01997]
  M5D45_24460: branched-chain amino acid ABC transporter permease [K01997]
  M5D45_24955: branched-chain amino acid ABC transporter permease [K01997]
  M5D45_24985: branched-chain amino acid ABC transporter permease [K01997]
  M5D45_26750: branched-chain amino acid ABC transporter permease [K01997]
  M5D45_06190: branched-chain amino acid ABC transporter permease [K01998]
  M5D45_07140: branched-chain amino acid ABC transporter permease [K01998]
  M5D45_11590: high-affinity branched-chain amino acid ABC transporter permease LivM [K01998]
  M5D45_13680: ABC transporter ATP-binding protein [K01998]
  M5D45_17160: branched-chain amino acid ABC transporter ATP-binding protein/permease [K01995, K01998]
  M5D45_17180: branched-chain amino acid ABC transporter permease [K01998]
  M5D45_24455: branched-chain amino acid ABC transporter permease [K01998]
  M5D45_24960: branched-chain amino acid ABC transporter permease [K01998]
  M5D45_24990: ATP-binding cassette domain-containing protein [K01995, K01996, K01998]
  M5D45_26755: branched-chain amino acid ABC transporter permease [K01998]
  M5D45_01235: ABC transporter ATP-binding protein [K01995]
  M5D45_06195: ABC transporter ATP-binding protein [K01995]
  M5D45_07145: ABC transporter ATP-binding protein [K01995]
  livG (M5D45_11585): high-affinity branched-chain amino acid ABC transporter ATP-binding protein LivG [K01995]
  M5D45_13675: ABC transporter ATP-binding protein [K01995]
  M5D45_17200: ABC transporter ATP-binding protein [K01995]
  M5D45_20045: ABC transporter ATP-binding protein [K01995]
  M5D45_24450: ABC transporter ATP-binding protein [K01995]
  M5D45_24945: ABC transporter ATP-binding protein [K01995]
  M5D45_26760: ABC transporter ATP-binding protein [K01995]
  M5D45_01255: ABC transporter ATP-binding protein [K01996]
  M5D45_06200: ABC transporter ATP-binding protein [K01996]
  M5D45_07150: ABC transporter ATP-binding protein [K01996]
  M5D45_11580: ABC transporter ATP-binding protein [K01996]
  M5D45_13670: ABC transporter ATP-binding protein [K01996]
  M5D45_17155: ABC transporter ATP-binding protein [K01996]
  M5D45_17195: ABC transporter ATP-binding protein [K01996]
  M5D45_20050: ABC transporter ATP-binding protein [K01996]
  M5D45_24445: ABC transporter ATP-binding protein [K01996]
  M5D45_24950: ABC transporter ATP-binding protein [K01996]
  M5D45_26765: ABC transporter ATP-binding protein [K01996]
  M5D45_21050: IclR family transcriptional regulator [K20539]
  M5D45_19845: N-acyl homoserine lactonase family protein [K13075; EC 3.1.1.81]
  M5D45_01230: AMP-binding protein [K01897; EC 6.2.1.3]
  M5D45_14785: long-chain fatty acid--CoA ligase [K01897; EC 6.2.1.3]
  M5D45_15110: acyl-CoA synthetase [K01897; EC 6.2.1.3]
  M5D45_21850: acyl--CoA ligase [K01897; EC 6.2.1.3]
  M5D45_26285: AMP-binding protein [K01897; EC 6.2.1.3]
  M5D45_01225: Crp/Fnr family transcriptional regulator [K10914]
  ribA (M5D45_01115): GTP cyclohydrolase II [K01497; EC 3.5.4.25]
  ribD (M5D45_12640): bifunctional diaminohydroxyphosphoribosylaminopyrimidine deaminase/5-amino-6-(5-phosphoribosylamino)uracil reductase RibD [K11752; EC 3.5.4.26, 1.1.1.193]
  M5D45_02790: efflux transporter outer membrane subunit [K18139]
  M5D45_08055: efflux transporter outer membrane subunit [K18139]
  M5D45_09710: efflux transporter outer membrane subunit [K18139]
  M5D45_11875: efflux transporter outer membrane subunit [K18139]
  M5D45_13480: efflux transporter outer membrane subunit [K18139]
  M5D45_15130: efflux transporter outer membrane subunit [K18139]
  M5D45_17670: efflux transporter outer membrane subunit [K18139]
  M5D45_20300: efflux transporter outer membrane subunit [K18139]
  M5D45_26955: AdeC/AdeK/OprM family multidrug efflux complex outer membrane factor [K18139]
  M5D45_28820: efflux transporter outer membrane subunit [K18139]
  M5D45_06425: ABC transporter substrate-binding protein [K02035]
  M5D45_11670: ABC transporter substrate-binding protein [K02035]
  M5D45_14830: ABC transporter substrate-binding protein [K02035]
  M5D45_24035: ABC transporter substrate-binding protein [K02035]
  M5D45_06420: ABC transporter permease [K02033]
  M5D45_14825: ABC transporter permease [K02033]
  M5D45_24040: ABC transporter permease [K02033]
  M5D45_06415: ABC transporter permease [K02034]
  M5D45_14820: ABC transporter permease [K02034]
  M5D45_24045: ABC transporter permease [K02034]
  M5D45_06405: ABC transporter ATP-binding protein [K02031]
  M5D45_14815: ABC transporter ATP-binding protein [K02031]
  M5D45_24050: ATP-binding cassette domain-containing protein [K02031, K02032]
  M5D45_06410: ATP-binding cassette domain-containing protein [K02032]
  M5D45_14810: ABC transporter ATP-binding protein [K02032]
  yidC (M5D45_17785): membrane protein insertase YidC [K03217]
  mprA (M5D45_04955): MprA protease, GlyGly-CTERM protein-sorting domain-containing form [K14645; EC 3.4.21.-]
  secE (M5D45_15910): preprotein translocase subunit SecE [K03073]
  secG (M5D45_04585): preprotein translocase subunit SecG [K03075]
  secY (M5D45_15620): preprotein translocase subunit SecY [K03076]
  yajC (M5D45_14090): preprotein translocase subunit YajC [K03210]
  ftsY (M5D45_01590): signal recognition particle-docking protein FtsY [K03110]
  secB (M5D45_01445): protein-export chaperone SecB [K03071]
  ffh (M5D45_14535): signal recognition particle protein [K03106; EC 3.6.5.4]
  M5D45_21575: phospholipase C, phosphocholine-specific [K01114; EC 3.1.4.3]
  M5D45_26660: phospholipase C, phosphocholine-specific [K01114; EC 3.1.4.3]

[Compounds on the reference map, across all species]
Oxygen; Orthophosphate; Sulfate; Succinate semialdehyde; 4-Aminobutanoate; L-Noradrenaline; L-Adrenaline; L-Fucose; N-Butyryl-L-homoserine lactone; N-(3-Oxooctanoyl)homoserine lactone; N-Heptanoylhomoserine lactone; N-(3-Hydroxy-7-cis-tetradecenoyl)homoserine lactone; 2-Heptyl-3-hydroxy-quinolone; AI-2; 3',5'-Cyclic diGMP; CAI-1; N-Acyl-L-homoserine lactone; cis-11-Methyl-2-dodecenoic acid; 2-Heptyl-4(1H)-quinolone; N-(4-Coumaroyl)-L-homoserine lactone; (4S)-4-Hydroxy-5-phosphooxypentane-2,3-dione; N-(3-Hydroxybutanoyl)-L-homoserine lactone; N-Hexanoyl-L-homoserine lactone; N-(3-Oxohexanoyl)-L-homoserine lactone; N-Octanoyl-L-homoserine lactone; N-3-Hydroxyoctanoyl-L-homoserine lactone; N-3-Oxo-dodecanoyl-L-homoserine lactone; cis-2-Dodecenoic acid; AIP-1; CSP; CSP; Blp; SHP2; SHP3; cCF10; iCF10; cAD1; iAD1; ComX pheromone; PhrA pentapeptide; PhrC pentapeptide; PhrE pentapeptide; PhrF pentapeptide; PhrG pentapeptide; PhrH pentapeptide; PhrK pentapeptide; NprX peptide; PapR peptide; AIP-2; AIP-3; AIP-4; AgrD peptide; AgrD1 peptide; GBAP; R-THMF

[Related pathways]
  Phenazine biosynthesis; Flagellar assembly
